Folate Metabolism in Muricauda antarctica CGMCC 1 12174
Subsystem of EMBL GEMs Muricauda antarctica CGMCC 1 12174, a genome-scale metabolic model of Muricauda antarctica CGMCC 1 12174. It holds 12 reactions and 8 genes.
The model file names no subsystems; reactions are grouped by the subsystem or pathway that their identifiers have in BiGG, VMH, KEGG or MetaCyc, so a group may be only a fragment of its pathway.

1. Alkaline phosphatase  Dihydroneopterin (AKP1), EC 3.1.3.1
   2-Amino-4-hydroxy-6-(erythro-1,2,3-trihydroxypropyl)dihydropteridine triphosphate + 3 H2O -> Dihydroneopterin + 2 H+ + 3 Phosphate  (cytosol)
   Genes: WP_072879942.1

2. Glycolaldehyde dehydrogenase (GCALDD), EC 1.2.1.21
   Glycolaldehyde + H2O + NAD+ -> Glycolate + 2 H+ + NADH  (cytosol)

3. Methylenetetrahydrofolate dehydrogenase (NADP) (MTHFD), EC 1.5.1.5
   5,10-Methylenetetrahydrofolate + NADP+ <-> 5,10-Methenyltetrahydrofolate + NADPH  (cytosol)
   Genes: WP_072881313.1

4. Methenyltetrahydrofolate cyclohydrolase (MTHFC), EC 3.5.4.9
   H2O + 5,10-Methenyltetrahydrofolate <-> 10-Formyltetrahydrofolate + H+  (cytosol)
   Genes: WP_072881313.1

5. Formyltetrahydrofolate deformylase (FTHFD), EC 3.5.1.10
   10-Formyltetrahydrofolate + H2O -> Formate + H+ + 5,6,7,8-Tetrahydrofolate  (cytosol)
   Genes: WP_072877850.1

6. Formate-tetrahydrofolate ligase (FTHFLi), EC 6.3.4.3
   ATP + Formate + 5,6,7,8-Tetrahydrofolate -> 10-Formyltetrahydrofolate + ADP + Phosphate  (cytosol)
   Genes: WP_072881313.1

7. Tetrahydrofolate aminomethyltransferase (THFAT), EC 2.1.2.10
   H2O + 5,10-Methenyltetrahydrofolate -> 5-Formyltetrahydrofolate + H+  (cytosol)
   Genes: WP_072882751.1

8. Aminomethyltransferase (FOMETRi), EC 2.1.2.10
   5-Formyltetrahydrofolate + H+ -> H2O + 5,10-Methenyltetrahydrofolate  (cytosol)
   Genes: WP_072876143.1

9. 5 formethyltetrahydrofolate cyclo ligase (FTHFCL), EC 6.3.3.2
   5-Formyltetrahydrofolate + ATP -> ADP + 5,10-Methenyltetrahydrofolate + Phosphate  (cytosol)
   Genes: WP_072880187.1

10. 5 10 methylenetetrahydrofolatereductase  NADPH (MTHFR3), EC 1.5.1.20
   2 H+ + 5,10-Methylenetetrahydrofolate + NADPH -> 5-Methyltetrahydrofolate + NADP+  (cytosol)
   Genes: WP_072878448.1

11. Dihydrofolate reductase (DHFOR2)
   7,8-Dihydrofolate + NADP+ <-> NADPH + Folate  (cytosol)
   Genes: WP_072878372.1

12. Folate reductase (FOLR2), EC 1.5.1.3
   NADPH + Folate -> 7,8-Dihydrofolate + NADP+  (cytosol)
   Genes: WP_072878372.1

Genes: WP_072879942.1, WP_072878372.1, WP_072876143.1, WP_072880187.1, WP_072877850.1, WP_072881313.1, WP_072878448.1, WP_072882751.1